# Selenocompound metabolism - Macrococcoides bohemicum
KEGG pathway mboe00450
Organism: Macrococcoides bohemicum (Prokaryotes > Bacteria > Bacilli > Macrococcoides)
The steps and any description are KEGG's general ones. This genome's genes are matched to them by orthology.
Class: Metabolism > Metabolism of other amino acids

Reactions
* L-Selenocysteine => L-Alanine + Hydrogen selenide. L-Selenocysteine + Reduced acceptor <=> Hydrogen selenide + L-Alanine + Acceptor (R03599, EC 4.4.1.16). Catalysed by cysteine desulfurase / selenocysteine lyase: HT586_04010.
* L-Selenocystathionine => Selenohomocysteine. L-Selenocystathionine + H2O <=> Selenohomocysteine + Ammonia + Pyruvate (R04941, EC 4.4.1.13). Catalysed by cysteine-S-conjugate beta-lyase: HT586_08995.
* L-Selenomethionine => Selenomethionyl-tRNA(Met). ATP + L-Selenomethionine + tRNA(Met) <=> AMP + Diphosphate + Selenomethionyl-tRNA(Met) (R04773, EC 6.1.1.10). Catalysed by methionyl-tRNA synthetase: metG (HT586_12050).
* Selenite => Hydrogen selenide. Hydrogen selenide + 3 NADP+ + 3 H2O <=> Selenite + 3 NADPH + 5 H+ (R03596, EC 1.8.1.9). Catalysed by thioredoxin reductase (NADPH): trxB (HT586_03845).
* Methylselenic acid => Methaneselenol. 2 NADPH + 2 H+ + Methylselenic acid <=> 2 NADP+ + 2 H2O + Methaneselenol (R09372, EC 1.8.1.9). Catalysed by thioredoxin reductase (NADPH): trxB.
